Reactions with no subsystem in Pseudomonas citronellolis SJTE 3
Subsystem of EMBL GEMs Pseudomonas citronellolis SJTE 3, a genome-scale metabolic model of Pseudomonas citronellolis SJTE 3. It holds 19 reactions and 17 genes.

reaction | equation | compartment | EC | gene rule | PMID
ALCD3: Alcohol dehydrogenase (propanol) | Nicotinamide adenine dinucleotide + 1-Propanol <=> H+ + Nicotinamide adenine dinucleotide - reduced + Propanal | cytosol | 1.1.1.202 | WP_009615706.1 or WP_064582819.1 | -
ASR2: Arsenate reductase (thioredoxin) | Arsenate + Reduced thioredoxin => Arsenite + H2O + Oxidized thioredoxin | cytosol | 1.20.4.4 | WP_064583539.1 | -
CYSLY3: Cysteine lyase (nadph) | L-Cysteine + H+ + Nicotinamide adenine dinucleotide phosphate - reduced => L-Alanine + Hydrogen sulfide + Nicotinamide adenine dinucleotide phosphate | cytosol | - | WP_064582538.1 | -
Growth: Biomass reaction | 0.000215957 10-Formyltetrahydrofolate + 0.497466 L-Alanine + 0.000215957 S-Adenosyl-L-methionine + 0.286451 L-Arginine + 0.233442 L-Asparagine + 0.233442 L-Aspartate + 52.4155 ATP + 0.00504062 Calcium + 0.00504062 Chloride + 0.000557809 Coenzyme A + 9.68419e-05 Co2+ + 0.129292 CTP + 0.000686609 Cu2+ + 0.0886878 L-Cysteine + 0.0253397 DATP + 0.0261638 DCTP + 0.0261638 DGTP + 0.0253397 DTTP + 0.000215957 Flavin adenine dinucleotide oxidized + 0.00650293 Fe2+ + 0.00756142 Fe3+ + 0.254849 L-Glutamine + 0.254849 L-Glutamate + 0.59329 Glycine + 0.208303 GTP + 47.0666 H2O + 0.0917461 L-Histidine + 0.281354 L-Isoleucine + 0.189029 Potassium + 0.436303 L-Leucine + 0.332324 L-Lysine + 0.148832 L-Methionine + 0.00840103 Magnesium + 0.000215957 5,10-Methylenetetrahydrofolate + 0.000669178 Mn2+ + 9.68419e-05 Menaquinol 8 + 0.00177318 Nicotinamide adenine dinucleotide + 0.000432883 Nicotinamide adenine dinucleotide phosphate + 0.179414 L-Phenylalanine + 0.214074 L-Proline + 0.000215957 Pyridoxal 5'-phosphate + 0.000215957 Riboflavin + 0.208977 L-Serine + 0.004201 Sulfate + 0.000215957 5,6,7,8-Tetrahydrofolate + 0.000215957 Thiamine diphosphate + 0.245675 L-Threonine + 0.0550478 L-Tryptophan + 0.133541 L-Tyrosine + 0.0968419 Undecaprenyl-diphospho-N-acetylmuramoyl-(N-acetylglucosamine)-L-ala-D-glu-meso-2,6-diaminopimeloyl-D-ala-D-ala + 0.139553 UTP + 0.409798 L-Valine + 0.000330231 Zinc => 52.2462 ADP + 52.2462 H+ + 52.242 Phosphate + 0.749462 Diphosphate | cytosol | - | - | -
CYSS2 | O-Acetyl-L-serine + Thiosulfate => Acetate + S-Sulfo-L-cysteine | cytosol | 2.5.1.47 | WP_064584120.1 | -
ECOAH5_2: 3 hydroxyacyl CoA dehydratase  3 hydroxydodecanoyl CoA | (S)-3-Hydroxydodecanoyl-CoA <=> H2O + Trans Dodec 2 enoyl CoA | cytosol | - | PcP3B5_RS18940 or WP_064584414.1 | -
GRXR: Glutaredoxin reductase | Glutaredoxin (oxidized) + 2 Reduced glutathione => Glutaredoxin (reduced) + Oxidized glutathione | cytosol | 1.8.4.2 | grxC or WP_009618392.1 | -
HACD1_2: 3 hydroxyacyl CoA dehydrogenase  acetoacetyl CoA | Acetoacetyl-CoA + H+ + Nicotinamide adenine dinucleotide - reduced <=> Nicotinamide adenine dinucleotide + S 3 Hydroxybutyryl CoA | cytosol | - | WP_064583146.1 | -
ECOAH1_2: 3 hydroxyacyl CoA dehydratase  3 hydroxybutanoyl CoA | S 3 Hydroxybutyryl CoA <=> Crotonoyl-CoA + H2O | cytosol | - | PcP3B5_RS18940 or WP_064584414.1 | -
KAT2: 3-ketoacyl-CoA thiolase | 3-Oxohexanoyl-CoA + Coenzyme A => Acetyl-CoA + Butanoyl-CoA | cytosol | 2.3.1.9 | WP_064582512.1 or WP_064583280.1 or WP_064584403.1 or WP_064584529.1 | -
HMGCOASi: Hydroxymethylglutaryl CoA synthase (ir) | Acetoacetyl-CoA + Acetyl-CoA + H2O => Coenzyme A + H+ + Hydroxymethylglutaryl CoA | cytosol | 2.3.3.10 | - | -
KAT3: 3-ketoacyl-CoA thiolase | 3-Oxooctanoyl-CoA + Coenzyme A => Acetyl-CoA + Hexanoyl-CoA (n-C6:0CoA) | cytosol | 2.3.1.9 | WP_064582512.1 or WP_064584403.1 or WP_064584529.1 | -
KAT4: 3-ketoacyl-CoA thiolase | 3-Oxodecanoyl-CoA + Coenzyme A => Acetyl-CoA + Octanoyl-CoA (n-C8:0CoA) | cytosol | 2.3.1.9 | WP_064582512.1 or WP_064584403.1 or WP_064584529.1 | -
KAT5: 3-ketoacyl-CoA thiolase | 3-Oxododecanoyl-CoA + Coenzyme A => Acetyl-CoA + Decanoyl-CoA (n-C10:0CoA) | cytosol | 2.3.1.9 | WP_064582512.1 or WP_064584403.1 or WP_064584529.1 | -
KAT6: 3-ketoacyl-CoA thiolase | 3-Oxotetradecanoyl-CoA + Coenzyme A => Acetyl-CoA + Dodecanoyl-CoA (n-C12:0CoA) | cytosol | 2.3.1.9 | WP_064582512.1 or WP_064584403.1 or WP_064584529.1 | -
KAT7: 3-ketoacyl-CoA thiolase | 3-Oxohexadecanoyl-CoA + Coenzyme A => Acetyl-CoA + Tetradecanoyl-CoA (n-C14:0CoA) | cytosol | 2.3.1.9 | WP_064582512.1 or WP_064584403.1 or WP_064584529.1 | -
OP4ENH3 | H2O + 2-Oxopent-4-enoate => 4-Hydroxy-2-oxopentanoate | cytosol | 4.2.1.80 | WP_009397181.1 | -
HOPNTAL3 | 4-Hydroxy-2-oxopentanoate => Acetaldehyde + Pyruvate | cytosol | 4.1.3.39 | WP_009623331.1 | -
PGM_1: Phosphoglycerate mutase | 3-Phospho-D-glycerate <=> D-Glycerate 2-phosphate | cytosol | 5.4.2.12 | WP_064583470.1 | -